Organism: Pseudonocardia benzenivorans CB1190. Proteins placed by automatic annotation (unreviewed entries).

Sub-pathway: alpha-ribazole from 5,6-dimethylbenzimidazole
Step 1 of 2: nicotinate-nucleotide--dimethylbenzimidazole phosphoribosyltransferase (EC 2.4.2.21). Genes: cobT (Psed_2730, F4CJH8), Psed_4559 (F4CZN9)
  5,6-dimethylbenzimidazole + nicotinate beta-D-ribonucleotide = alpha-ribazole 5'-phosphate + nicotinate + H(+) [RHEA:11196]

Pathway: alpha-ribazole biosynthesis (nucleoside biosynthesis) in Pseudonocardia benzenivorans CB1190.
